# Nucleotide excision repair - Burkholderia mallei NCTC 10247
KEGG pathway bmaz03420
Organism: Burkholderia mallei NCTC 10247 (Prokaryotes > Bacteria > Betaproteobacteria > Burkholderia)
Projected from a reference pathway through KEGG orthologs, so not all of it need apply to this organism.
Class: Genetic Information Processing > Replication and repair

Nucleotide excision repair (NER) is a mechanism to recognize and repair bulky DNA damage caused by compounds, environmental carcinogens, and exposure to UV-light. In humans hereditary defects in the NER pathway are linked to at least three diseases: xeroderma pigmentosum (XP), Cockayne syndrome (CS), and trichothiodystrophy (TTD). The repair of damaged DNA involves at least 30 polypeptides within two different sub-pathways of NER known as transcription-coupled repair (TCR-NER) and global genome repair (GGR-NER). TCR refers to the expedited repair of lesions located in the actively transcribed strand of genes by RNA polymerase II (RNAP II). In GGR-NER the first step of damage recognition involves XPC-hHR23B complex together with XPE complex (in prokaryotes, uvrAB complex). The following steps of GGR-NER and TCR-NER are similar.

## Genes
- mfd (BM44_1857): transcription-repair coupling factor [K03723; EC 5.6.2.4]
- uvrA (BM44_3594): excinuclease ABC subunit A [K03701]
- uvrA (BM44_391): excinuclease ABC subunit A [K03701]
- uvrB (BM44_4099): excinuclease ABC subunit B [K03702]
- uvrC (BM44_1419): excinuclease ABC subunit C [K03703]
- BM44_2321: hypothetical protein [K03657; EC 5.6.2.4]
- polA (BM44_3376): DNA polymerase I [K02335; EC 2.7.7.7]
- ligA (BM44_1793): DNA ligase, NAD-dependent [K01972; EC 6.5.1.2]
- BM44_4112: DEAD_2 family protein [K10844; EC 5.6.2.3]
